One subsystem of EMBL GEMs Clostridium bornimense type strain M2 40, a genome-scale metabolic model of Clostridium bornimense type strain M2 40: 76 reactions and 26 genes.
The model file names no subsystems; reactions are grouped by the subsystem or pathway that their identifiers have in BiGG, VMH, KEGG or MetaCyc, so a group may be only a fragment of its pathway.

reaction | equation | compartment | EC | gene rule | PMID
1,2 diacylglycerol transport via flipping (periplasm to cytoplasm, n-C12:0) | 1,2-Diacyl-sn-glycerol (didodecanoyl, n-C12:0) [periplasm] -> 1,2-Diacyl-sn-glycerol (didodecanoyl, n-C12:0) [cytosol] | several | - | - | -
1,2 diacylglycerol transport via flipping (periplasm to cytoplasm, n-C14:0) | 1,2-Diacyl-sn-glycerol (ditetradecanoyl, n-C14:0) [periplasm] -> 1,2-Diacyl-sn-glycerol (ditetradecanoyl, n-C14:0) [cytosol] | several | - | - | -
1,2 diacylglycerol transport via flipping (periplasm to cytoplasm, n-C16:0) | 1,2-Diacyl-sn-glycerol (dihexadecanoyl, n-C16:0) [periplasm] -> 1,2-Diacyl-sn-glycerol (dihexadecanoyl, n-C16:0) [cytosol] | several | - | - | -
1,2 diacylglycerol transport via flipping (periplasm to cytoplasm, n-C16:1) | 1,2-Diacyl-sn-glycerol (dihexadec-9-enoyl, n-C16:1) [periplasm] -> 1,2-Diacyl-sn-glycerol (dihexadec-9-enoyl, n-C16:1) [cytosol] | several | - | - | -
1,2 diacylglycerol transport via flipping (periplasm to cytoplasm, n-C18:0) | 1,2-Diacyl-sn-glycerol (dioctadecanoyl, n-C18:0) [periplasm] -> 1,2-Diacyl-sn-glycerol (dioctadecanoyl, n-C18:0) [cytosol] | several | - | - | -
1,2 diacylglycerol transport via flipping (periplasm to cytoplasm, n-C18:1) | 1,2-Diacyl-sn-glycerol (dioctadec-11-enoyl, n-C18:1) [periplasm] -> 1,2-Diacyl-sn-glycerol (dioctadec-11-enoyl, n-C18:1) [cytosol] | several | - | - | -
2-Acyl-sn-glycero-3-phosphoethanolamine (n-C12:0) transporter via facilitated diffusion (periplasm) | 2-Acyl-sn-glycero-3-phosphoethanolamine (n-C12:0) [periplasm] -> 2-Acyl-sn-glycero-3-phosphoethanolamine (n-C12:0) [cytosol] | several | - | - | -
2-Acyl-sn-glycero-3-phosphoethanolamine (n-C14:0) transporter via facilitated diffusion (periplasm) | 2-Acyl-sn-glycero-3-phosphoethanolamine (n-C14:0) [periplasm] -> 2-Acyl-sn-glycero-3-phosphoethanolamine (n-C14:0) [cytosol] | several | - | - | -
2-Acyl-sn-glycero-3-phosphoethanolamine (n-C14:1) transporter via facilitated diffusion (periplasm) | 2-Acyl-sn-glycero-3-phosphoethanolamine (n-C14:1) [periplasm] -> 2-Acyl-sn-glycero-3-phosphoethanolamine (n-C14:1) [cytosol] | several | - | - | -
2-Acyl-sn-glycero-3-phosphoethanolamine (n-C16:0) transporter via facilitated diffusion (periplasm) | 2-Acyl-sn-glycero-3-phosphoethanolamine (n-C16:0) [periplasm] -> 2-Acyl-sn-glycero-3-phosphoethanolamine (n-C16:0) [cytosol] | several | - | - | -
2-Acyl-sn-glycero-3-phosphoethanolamine (n-C16:1) transporter via facilitated diffusion (periplasm) | 2-Acyl-sn-glycero-3-phosphoethanolamine (n-C16:1) [periplasm] -> 2-Acyl-sn-glycero-3-phosphoethanolamine (n-C16:1) [cytosol] | several | - | - | -
2-Acyl-sn-glycero-3-phosphoethanolamine (n-C18:0) transporter via facilitated diffusion (periplasm) | 2-Acyl-sn-glycero-3-phosphoethanolamine (n-C18:0) [periplasm] -> 2-Acyl-sn-glycero-3-phosphoethanolamine (n-C18:0) [cytosol] | several | - | - | -
2-Acyl-sn-glycero-3-phosphoethanolamine (n-C18:1) transporter via facilitated diffusion (periplasm) | 2-Acyl-sn-glycero-3-phosphoethanolamine (n-C18:1) [periplasm] -> 2-Acyl-sn-glycero-3-phosphoethanolamine (n-C18:1) [cytosol] | several | - | - | -
2-Acyl-sn-glycero-3-phosphoglycerol (n-C12:0) transporter via facilitated diffusion (periplasm) | 2-Acyl-sn-glycero-3-phosphoglycerol (n-C12:0) [periplasm] -> 2-Acyl-sn-glycero-3-phosphoglycerol (n-C12:0) [cytosol] | several | - | - | -
2-Acyl-sn-glycero-3-phosphoglycerol (n-C14:0) transporter via facilitated diffusion (periplasm) | 2-Acyl-sn-glycero-3-phosphoglycerol (n-C14:0) [periplasm] -> 2-Acyl-sn-glycero-3-phosphoglycerol (n-C14:0) [cytosol] | several | - | - | -
2-Acyl-sn-glycero-3-phosphoglycerol (n-C16:0) transporter via facilitated diffusion (periplasm) | 2-Acyl-sn-glycero-3-phosphoglycerol (n-C16:0) [periplasm] -> 2-Acyl-sn-glycero-3-phosphoglycerol (n-C16:0) [cytosol] | several | - | - | -
2-Acyl-sn-glycero-3-phosphoglycerol (n-C16:1) transporter via facilitated diffusion (periplasm) | 2-Acyl-sn-glycero-3-phosphoglycerol (n-C16:1) [periplasm] -> 2-Acyl-sn-glycero-3-phosphoglycerol (n-C16:1) [cytosol] | several | - | - | -
2-Acyl-sn-glycero-3-phosphoglycerol (n-C18:0) transporter via facilitated diffusion (periplasm) | 2-Acyl-sn-glycero-3-phosphoglycerol (n-C18:0) [periplasm] -> 2-Acyl-sn-glycero-3-phosphoglycerol (n-C18:0) [cytosol] | several | - | - | -
2-Acyl-sn-glycero-3-phosphoglycerol (n-C18:1) transporter via facilitated diffusion (periplasm) | 2-Acyl-sn-glycero-3-phosphoglycerol (n-C18:1) [periplasm] -> 2-Acyl-sn-glycero-3-phosphoglycerol (n-C18:1) [cytosol] | several | - | - | -
4-hydroxybenzoaldehyde transport in via proton symport  (periplasm) | H+ [periplasm] + 4-Hydroxybenzaldehyde [periplasm] -> H+ [cytosol] + 4-Hydroxybenzaldehyde [cytosol] | several | - | - | -
N-Acetyl-D-glucosamine transport via PEP:Pyr PTS  (periplasm) | Phosphoenolpyruvate [cytosol] + N-Acetyl-D-glucosamine [periplasm] -> N-Acetyl-D-glucosamine 6-phosphate [cytosol] + Pyruvate [cytosol] | several | - | (WP_044038280.1 and WP_044039348.1 and WP_044039509.1) or (WP_044036273.1 and WP_044038280.1 and WP_044039348.1 and WP_044039509.1) | -
Adenine transport via proton symport (reversible) (periplasm) | Adenine [periplasm] + H+ [periplasm] <-> Adenine [cytosol] + H+ [cytosol] | several | - | WP_044036510.1 or WP_044037415.1 | -
Butanol transport via proton symport (periplasm) | H+ [periplasm] + Butanol [periplasm] <-> H+ [cytosol] + Butanol [cytosol] | several | - | - | -
Benzaldehyde transport in via proton symport (periplasm) | H+ [periplasm] + Benzaldehyde [periplasm] -> H+ [cytosol] + Benzaldehyde [cytosol] | several | - | - | -
CO2 transporter via diffusion (periplasm) | CO2 [periplasm] <-> CO2 [cytosol] | several | - | none (spontaneous) | -
Chromate transport via ABC system (periplasm) | ATP [cytosol] + H2O [cytosol] + Chromate [periplasm] -> ADP [cytosol] + H+ [cytosol] + Phosphate [cytosol] + Chromate [cytosol] | several | - | WP_044040092.1 and WP_044040093.1 and WP_044040094.1 and WP_044040095.1 | -
Cytosine transport in via proton symport (periplasm) | Cytosine [periplasm] + H+ [periplasm] -> Cytosine [cytosol] + H+ [cytosol] | several | - | WP_044037137.1 | -
Ethanol reversible transport via diffusion (periplasm) | Ethanol [periplasm] <-> Ethanol [cytosol] | several | - | none (spontaneous) | -
Iron (II) transport via ABC system (GTP) (periplasm) | GTP [cytosol] + H2O [cytosol] + Fe2+ [periplasm] -> Fe2+ [cytosol] + GDP [cytosol] + H+ [cytosol] + Phosphate [cytosol] | several | - | WP_044038128.1 | -
Iron (III) transport via ABC system (GTP) (periplasm) | GTP [cytosol] + H2O [cytosol] + Fe3+ [periplasm] -> Fe3+ [cytosol] + GDP [cytosol] + H+ [cytosol] + Phosphate [cytosol] | several | - | WP_044038128.1 | -
Enterochelin transport2 via ABC system periplasm | ATP [cytosol] + Enterochelin [cytosol] + H2O [cytosol] -> ADP [cytosol] + H+ [cytosol] + Phosphate [cytosol] + Enterochelin [periplasm] | several | - | WP_044039524.1 | -
D-glucose transport via PEP:Pyr PTS (periplasm) | Phosphoenolpyruvate [cytosol] + D-Glucose [periplasm] -> D-Glucose 6-phosphate [cytosol] + Pyruvate [cytosol] | several | - | (WP_044038280.1 and WP_044039509.1) or (WP_044036273.1 and WP_044038280.1 and WP_044039348.1 and WP_044039509.1) | -
D-glucuronate transport via proton symport, reversible (periplasm) | D-Glucuronate [periplasm] + H+ [periplasm] <-> D-Glucuronate [cytosol] + H+ [cytosol] | several | - | - | -
Glycerol transport via channel (periplasm) | Glycerol [cytosol] <-> Glycerol [periplasm] | several | - | none (spontaneous) | -
Guanine transport in via proton symport (periplasm) | Guanine [periplasm] + H+ [periplasm] -> Guanine [cytosol] + H+ [cytosol] | several | - | WP_044037415.1 | -
H2O transport via diffusion (periplasm) | H2O [periplasm] <-> H2O [cytosol] | several | - | none (spontaneous) | -
Hydrogen transport diffusion (periplasm) | H2 [periplasm] <-> H2 [cytosol] | several | - | none (spontaneous) | -
Hexanoate transport via proton symport, reversible (periplasm) | H+ [periplasm] + Hexanoate (n-C6:0) [periplasm] <-> H+ [cytosol] + Hexanoate (n-C6:0) [cytosol] | several | - | - | -
Hypoxanthine transport in via proton symport (periplasm) | H+ [periplasm] + Hypoxanthine [periplasm] -> H+ [cytosol] + Hypoxanthine [cytosol] | several | - | WP_044037415.1 | -
Methanol reversible transport via diffusion (periplasm) | Methanol [periplasm] <-> Methanol [cytosol] | several | - | none (spontaneous) | -
Methanesulfonate transport via ABC system (periplasm) | ATP [cytosol] + H2O [cytosol] + Methanesulfonate [periplasm] -> ADP [cytosol] + H+ [cytosol] + Methanesulfonate [cytosol] + Phosphate [cytosol] | several | - | WP_044035997.1 and WP_044035999.1 and WP_044036000.1 | -
Phosphatidate transport via ABC system (n-C12:0, periplasm) | ATP [cytosol] + H2O [cytosol] + 1,2-didodecanoyl-sn-glycerol 3-phosphate [cytosol] -> ADP [cytosol] + H+ [cytosol] + Phosphate [cytosol] + 1,2-didodecanoyl-sn-glycerol 3-phosphate [periplasm] | several | - | WP_044036842.1 or WP_044039523.1 | -
Phosphatidate transport via ABC system (n-C14:0, periplasm) | ATP [cytosol] + H2O [cytosol] + 1,2-ditetradecanoyl-sn-glycerol 3-phosphate [cytosol] -> ADP [cytosol] + H+ [cytosol] + Phosphate [cytosol] + 1,2-ditetradecanoyl-sn-glycerol 3-phosphate [periplasm] | several | - | WP_044036842.1 or WP_044039523.1 | -
Phosphatidate transport via ABC system (n-C16:0, periplasm) | ATP [cytosol] + H2O [cytosol] + 1,2-dihexadecanoyl-sn-glycerol 3-phosphate [cytosol] -> ADP [cytosol] + H+ [cytosol] + Phosphate [cytosol] + 1,2-dihexadecanoyl-sn-glycerol 3-phosphate [periplasm] | several | - | WP_044036842.1 or WP_044039523.1 | -
Phosphatidate transport via ABC system (n-C16:1, periplasm) | ATP [cytosol] + H2O [cytosol] + 1,2-dihexadec-9-enoyl-sn-glycerol 3-phosphate [cytosol] -> ADP [cytosol] + H+ [cytosol] + Phosphate [cytosol] + 1,2-dihexadec-9-enoyl-sn-glycerol 3-phosphate [periplasm] | several | - | WP_044036842.1 or WP_044039523.1 | -
Phosphatidate transport via ABC system (n-C18:0, periplasm) | ATP [cytosol] + H2O [cytosol] + 1,2-dioctadecanoyl-sn-glycerol 3-phosphate [cytosol] -> ADP [cytosol] + H+ [cytosol] + Phosphate [cytosol] + 1,2-dioctadecanoyl-sn-glycerol 3-phosphate [periplasm] | several | - | WP_044036842.1 or WP_044039523.1 | -
Phosphatidate transport via ABC system (n-C18:1, periplasm) | ATP [cytosol] + H2O [cytosol] + 1,2-dioctadec-11-enoyl-sn-glycerol 3-phosphate [cytosol] -> ADP [cytosol] + H+ [cytosol] + Phosphate [cytosol] + 1,2-dioctadec-11-enoyl-sn-glycerol 3-phosphate [periplasm] | several | - | WP_044036842.1 or WP_044039523.1 | -
Phosphatidylethanolamine transport via ABC system (n-C12:0, periplasm) | ATP [cytosol] + H2O [cytosol] + Phosphatidylethanolamine (didodecanoyl, n-C12:0) [cytosol] -> ADP [cytosol] + H+ [cytosol] + Phosphate [cytosol] + Phosphatidylethanolamine (didodecanoyl, n-C12:0) [periplasm] | several | - | WP_044036842.1 or WP_044039523.1 or WP_044040669.1 | -
Phosphatidylethanolamine transport via ABC system (n-C14:0, periplasm) | ATP [cytosol] + H2O [cytosol] + Phosphatidylethanolamine (ditetradecanoyl, n-C14:0) [cytosol] -> ADP [cytosol] + H+ [cytosol] + Phosphate [cytosol] + Phosphatidylethanolamine (ditetradecanoyl, n-C14:0) [periplasm] | several | - | WP_044036842.1 or WP_044039523.1 | -
Phosphatidylethanolamine transport via ABC system (n-C14:1, periplasm) | ATP [cytosol] + H2O [cytosol] + Phosphatidylethanolamine (ditetradec-7-enoyl, n-C14:1) [cytosol] -> ADP [cytosol] + H+ [cytosol] + Phosphate [cytosol] + Phosphatidylethanolamine (ditetradec-7-enoyl, n-C14:1) [periplasm] | several | - | WP_044036842.1 or WP_044039523.1 | -
Phosphatidylethanolamine transport via ABC system (n-C16:0, periplasm) | ATP [cytosol] + H2O [cytosol] + Phosphatidylethanolamine (dihexadecanoyl, n-C16:0) [cytosol] -> ADP [cytosol] + H+ [cytosol] + Phosphate [cytosol] + Phosphatidylethanolamine (dihexadecanoyl, n-C16:0) [periplasm] | several | - | WP_044036842.1 or WP_044039523.1 or WP_044040669.1 | -
Phosphatidylethanolamine transport via ABC system (n-C16:1, periplasm) | ATP [cytosol] + H2O [cytosol] + Phosphatidylethanolamine (dihexadec-9enoyl, n-C16:1) [cytosol] -> ADP [cytosol] + H+ [cytosol] + Phosphate [cytosol] + Phosphatidylethanolamine (dihexadec-9enoyl, n-C16:1) [periplasm] | several | - | WP_044036842.1 or WP_044039523.1 or WP_044040669.1 | -
Phosphatidylethanolamine transport via ABC system (n-C18:0, periplasm) | ATP [cytosol] + H2O [cytosol] + Phosphatidylethanolamine (dioctadecanoyl, n-C18:0) [cytosol] -> ADP [cytosol] + H+ [cytosol] + Phosphate [cytosol] + Phosphatidylethanolamine (dioctadecanoyl, n-C18:0) [periplasm] | several | - | WP_044036842.1 or WP_044039523.1 or WP_044040669.1 | -
Phosphatidylethanolamine transport via ABC system (n-C18:1, periplasm) | ATP [cytosol] + H2O [cytosol] + Phosphatidylethanolamine (dioctadec-11-enoyl, n-C18:1) [cytosol] -> ADP [cytosol] + H+ [cytosol] + Phosphate [cytosol] + Phosphatidylethanolamine (dioctadec-11-enoyl, n-C18:1) [periplasm] | several | - | WP_044036842.1 or WP_044039523.1 or WP_044040669.1 | -
Phosphatidylglycerol transport via ABC system (n-C12:0, periplasm) | ATP [cytosol] + H2O [cytosol] + Phosphatidylglycerol (didodecanoyl, n-C12:0) [cytosol] -> ADP [cytosol] + H+ [cytosol] + Phosphate [cytosol] + Phosphatidylglycerol (didodecanoyl, n-C12:0) [periplasm] | several | - | WP_044036842.1 or WP_044039523.1 | -
Phosphatidylglycerol transport via ABC system (n-C14:0, periplasm) | ATP [cytosol] + H2O [cytosol] + Phosphatidylglycerol (ditetradecanoyl, n-C14:0) [cytosol] -> ADP [cytosol] + H+ [cytosol] + Phosphate [cytosol] + Phosphatidylglycerol (ditetradecanoyl, n-C14:0) [periplasm] | several | - | WP_044036842.1 or WP_044039523.1 | -
Phosphatidylglycerol transport via ABC system (n-C16:0, periplasm) | ATP [cytosol] + H2O [cytosol] + Phosphatidylglycerol (dihexadecanoyl, n-C16:0) [cytosol] -> ADP [cytosol] + H+ [cytosol] + Phosphate [cytosol] + Phosphatidylglycerol (dihexadecanoyl, n-C16:0) [periplasm] | several | - | WP_044036842.1 or WP_044039523.1 | -
Phosphatidylglycerol transport via ABC system (n-C16:1, periplasm) | ATP [cytosol] + H2O [cytosol] + Phosphatidylglycerol (dihexadec-9-enoyl, n-C16:1) [cytosol] -> ADP [cytosol] + H+ [cytosol] + Phosphate [cytosol] + Phosphatidylglycerol (dihexadec-9-enoyl, n-C16:1) [periplasm] | several | - | WP_044036842.1 or WP_044039523.1 | -
Phosphatidylglycerol transport via ABC system (n-C18:0, periplasm) | ATP [cytosol] + H2O [cytosol] + Phosphatidylglycerol (dioctadecanoyl, n-C18:0) [cytosol] -> ADP [cytosol] + H+ [cytosol] + Phosphate [cytosol] + Phosphatidylglycerol (dioctadecanoyl, n-C18:0) [periplasm] | several | - | WP_044036842.1 or WP_044039523.1 | -
Phosphatidylglycerol transport via ABC system (n-C18:1, periplasm) | ATP [cytosol] + H2O [cytosol] + Phosphatidylglycerol (dioctadec-11-enoyl, n-C18:1) [cytosol] -> ADP [cytosol] + H+ [cytosol] + Phosphate [cytosol] + Phosphatidylglycerol (dioctadec-11-enoyl, n-C18:1) [periplasm] | several | - | WP_044036842.1 or WP_044039523.1 | -
Phosphatidylglycerophosphate transport via ABC system (n-C12:0, periplasm) | ATP [cytosol] + H2O [cytosol] + Phosphatidylglycerophosphate (didodecanoyl, n-C12:0) [cytosol] -> ADP [cytosol] + H+ [cytosol] + Phosphate [cytosol] + Phosphatidylglycerophosphate (didodecanoyl, n-C12:0) [periplasm] | several | - | WP_044036842.1 or WP_044039523.1 or WP_044040669.1 | -
Phosphatidylglycerophosphate transport via ABC system (n-C14:0, periplasm) | ATP [cytosol] + H2O [cytosol] + Phosphatidylglycerophosphate (ditetradecanoyl, n-C14:0) [cytosol] -> ADP [cytosol] + H+ [cytosol] + Phosphate [cytosol] + Phosphatidylglycerophosphate (ditetradecanoyl, n-C14:0) [periplasm] | several | - | WP_044036842.1 or WP_044039523.1 | -
Phosphatidylglycerophosphate transport via ABC system (n-C16:0, periplasm) | ATP [cytosol] + H2O [cytosol] + Phosphatidylglycerophosphate (dihexadecanoyl, n-C16:0) [cytosol] -> ADP [cytosol] + H+ [cytosol] + Phosphate [cytosol] + Phosphatidylglycerophosphate (dihexadecanoyl, n-C16:0) [periplasm] | several | - | WP_044036842.1 or WP_044039523.1 or WP_044040669.1 | -
Phosphatidylglycerophosphate transport via ABC system (n-C16:1, periplasm) | ATP [cytosol] + H2O [cytosol] + Phosphatidylglycerophosphate (dihexadec-9-enoyl, n-C16:1) [cytosol] -> ADP [cytosol] + H+ [cytosol] + Phosphate [cytosol] + Phosphatidylglycerophosphate (dihexadec-9-enoyl, n-C16:1) [periplasm] | several | - | WP_044036842.1 or WP_044039523.1 or WP_044040669.1 | -
Phosphatidylglycerophosphate transport via ABC system (n-C18:0, periplasm) | ATP [cytosol] + H2O [cytosol] + Phosphatidylglycerophosphate (dioctadecanoyl, n-C18:0) [cytosol] -> ADP [cytosol] + H+ [cytosol] + Phosphate [cytosol] + Phosphatidylglycerophosphate (dioctadecanoyl, n-C18:0) [periplasm] | several | - | WP_044036842.1 or WP_044039523.1 or WP_044040669.1 | -
Phosphatidylglycerophosphate transport via ABC system (n-C18:1, periplasm) | ATP [cytosol] + H2O [cytosol] + Phosphatidylglycerophosphate (dioctadec-11-enoyl, n-C18:1) [cytosol] -> ADP [cytosol] + H+ [cytosol] + Phosphate [cytosol] + Phosphatidylglycerophosphate (dioctadec-11-enoyl, n-C18:1) [periplasm] | several | - | WP_044036842.1 or WP_044039523.1 or WP_044040669.1 | -
Inorganic diphosphatase (one proton translocation) (periplasm) | H2O [cytosol] + Diphosphate [cytosol] -> 2 Phosphate [cytosol] + H+ [periplasm] | several | 3.6.1.1 | WP_044036649.1 | -
Na+/Propionate symporter (periplasm) | Sodium [periplasm] + Propionate (n-C3:0) [periplasm] -> Sodium [cytosol] + Propionate (n-C3:0) [cytosol] | several | - | - | -
Putrescine transport via ABC system (periplasm) | ATP [cytosol] + H2O [cytosol] + Putrescine [periplasm] -> ADP [cytosol] + H+ [cytosol] + Phosphate [cytosol] + Putrescine [cytosol] | several | 3.6.3.31 | WP_044040291.1 or (WP_044038581.1 and WP_044040289.1 and WP_044040291.1 and WP_044040292.1) | -
Sulfite transport via ABC system (periplasm) | ATP [cytosol] + H2O [cytosol] + Sulfite [periplasm] -> ADP [cytosol] + H+ [cytosol] + Phosphate [cytosol] + Sulfite [cytosol] | several | - | WP_044040092.1 and WP_044040093.1 and WP_044040094.1 and WP_044040095.1 | -
Spermidine transport via ABC system (periplasm) | ATP [cytosol] + H2O [cytosol] + Spermidine [periplasm] -> ADP [cytosol] + H+ [cytosol] + Phosphate [cytosol] + Spermidine [cytosol] | several | 3.6.3.31 | WP_044038581.1 and WP_044040289.1 and WP_044040291.1 and WP_044040292.1 | -
UHBZ1t LPAREN pp RPAREN | H+ [periplasm] + 4-Hydroxybenzoate [periplasm] <-> 4-Hydroxybenzoate [cytosol] + H+ [cytosol] | several | - | - | -
D-arabinose transport via proton symport (periplasm) | H+ [periplasm] + D Arabinose [periplasm] -> H+ [cytosol] + D Arabinose [cytosol] | several | - | - | -
D-arabinose transport via proton antiport (periplasm) | H+ [periplasm] + D Arabinose [cytosol] -> H+ [cytosol] + D Arabinose [periplasm] | several | - | WP_044036171.1 | -
Glutathione export via ABC system (cytoplasm to periplasm) | ATP [cytosol] + Reduced glutathione [cytosol] + H2O [cytosol] -> ADP [cytosol] + H+ [cytosol] + Phosphate [cytosol] + Reduced glutathione [periplasm] | several | - | WP_044040019.1 | -
Reduced glutathione via ABC system (periplasm) | ATP [cytosol] + H2O [cytosol] + Reduced glutathione [periplasm] -> ADP [cytosol] + Reduced glutathione [cytosol] + H+ [cytosol] + Phosphate [cytosol] | several | - | - | -

Subsystem: Transport, Inner Membrane